Citrate cycle (TCA cycle) - Staphylococcus lloydii
KEGG pathway sllo00020
Organism: Staphylococcus lloydii (Prokaryotes > Bacteria > Bacilli > Staphylococcus)
Derived from the reference map by orthology, which does not show that the pathway is active here.
Class: Metabolism > Carbohydrate metabolism

## Citrate cycle (TCA cycle, Krebs cycle) (module M00009, complete in this genome)
1. Acetyl-CoA + Oxaloacetate <=> Citrate. Citrate + CoA <=> Acetyl-CoA + H2O + Oxaloacetate (R00351, EC 2.3.3.5). Catalysed by 2-methylcitrate synthase: ISP08_05805.
2. Citrate <=> Isocitrate. Citrate <=> cis-Aconitate + H2O (R01325, EC 4.2.1.3). Catalysed by aconitate hydratase A / 2-methylisocitrate dehydratase: acnA (ISP08_07380). Then: Isocitrate <=> cis-Aconitate + H2O (R01900, EC 4.2.1.3). Catalysed by aconitate hydratase A / 2-methylisocitrate dehydratase: acnA. Alternatively: Citrate <=> Isocitrate (R01324, EC 4.2.1.3). Catalysed by aconitate hydratase A / 2-methylisocitrate dehydratase: acnA.
3. Isocitrate => 2-Oxoglutarate. Isocitrate + NADP+ <=> Oxalosuccinate + NADPH + H+ (R01899, EC 1.1.1.42). Catalysed by isocitrate dehydrogenase: icd (ISP08_05810). Then: Oxalosuccinate <=> 2-Oxoglutarate + CO2 (R00268, EC 1.1.1.42). Catalysed by isocitrate dehydrogenase: icd. Alternatively: Isocitrate + NADP+ <=> 2-Oxoglutarate + CO2 + NADPH + H+ (R00267, EC 1.1.1.42). Catalysed by isocitrate dehydrogenase: icd.
4. 2-Oxoglutarate + Enzyme N6-(lipoyl)lysine => [Dihydrolipoyllysine-residue succinyltransferase] S-succinyldihydrolipoyllysine. 2-Oxoglutarate + Thiamin diphosphate <=> 3-Carboxy-1-hydroxypropyl-ThPP + CO2 (R00621, EC 1.2.4.2). Catalysed by 2-oxoglutarate dehydrogenase E1 component: ISP08_07075. Then: 3-Carboxy-1-hydroxypropyl-ThPP + Enzyme N6-(lipoyl)lysine <=> [Dihydrolipoyllysine-residue succinyltransferase] S-succinyldihydrolipoyllysine + Thiamin diphosphate (R03316, EC 1.2.4.2). Catalysed by 2-oxoglutarate dehydrogenase E1 component: ISP08_07075. Alternatively: 2-Oxoglutarate + Enzyme N6-(lipoyl)lysine <=> [Dihydrolipoyllysine-residue succinyltransferase] S-succinyldihydrolipoyllysine + CO2 (R01700, EC 1.2.4.2). Catalysed by 2-oxoglutarate dehydrogenase E1 component: ISP08_07075.
5. [Dihydrolipoyllysine-residue succinyltransferase] S-succinyldihydrolipoyllysine <=> Succinyl-CoA + Enzyme N6-(dihydrolipoyl)lysine. Succinyl-CoA + Enzyme N6-(dihydrolipoyl)lysine <=> CoA + [Dihydrolipoyllysine-residue succinyltransferase] S-succinyldihydrolipoyllysine (R02570, EC 2.3.1.61). Catalysed by 2-oxoglutarate dehydrogenase E2 component (dihydrolipoamide succinyltransferase): sucB (ISP08_07080).
6. Enzyme N6-(dihydrolipoyl)lysine <=> Enzyme N6-(lipoyl)lysine. Enzyme N6-(dihydrolipoyl)lysine + NAD+ <=> Enzyme N6-(lipoyl)lysine + NADH + H+ (R07618, EC 1.8.1.4). Catalysed by dihydrolipoyl dehydrogenase: lpdA (ISP08_06635), lpdA (ISP08_08530).
- Alternative to steps 4-5: 2-Oxoglutarate <=> Succinyl-CoA. 2 Reduced ferredoxin + Succinyl-CoA + CO2 + 2 H+ <=> 2 Oxidized ferredoxin + 2-Oxoglutarate + CoA (R01197, EC 1.2.7.11, 1.2.7.3). Catalysed by 2-oxoglutarate/2-oxoacid ferredoxin oxidoreductase subunit alpha: ISP08_07660; 2-oxoglutarate/2-oxoacid ferredoxin oxidoreductase subunit beta: ISP08_07655.
7. Succinyl-CoA <=> Succinate. ATP + Succinate + CoA <=> ADP + Orthophosphate + Succinyl-CoA (R00405, EC 6.2.1.5). Catalysed by succinyl-CoA synthetase alpha subunit: sucD (ISP08_07875); succinyl-CoA synthetase beta subunit: sucC (ISP08_07880).
8. Succinate <=> Fumarate. Quinone + Succinate <=> Hydroquinone + Fumarate (R02164, EC 1.3.5.1). Catalysed by succinate dehydrogenase flavoprotein subunit: sdhA (ISP08_08310); succinate dehydrogenase iron-sulfur subunit: sdhB (ISP08_08305); succinate dehydrogenase cytochrome b subunit: ISP08_08315.
9. Fumarate <=> (S)-Malate. (S)-Malate <=> Fumarate + H2O (R01082, EC 4.2.1.2). Catalysed by fumarate hydratase, class II: fumC (ISP08_05065).
10. (S)-Malate => Oxaloacetate. (S)-Malate + NAD+ <=> Oxaloacetate + NADH + H+ (R00342, EC 1.1.1.37). Catalysed by malate dehydrogenase: mdh (ISP08_01095). Alternatively: (S)-Malate + Quinone <=> Oxaloacetate + Hydroquinone (R00361, EC 1.1.5.4). Catalysed by malate dehydrogenase (quinone): mqo (ISP08_01135), mqo (ISP08_02950).

## Pyruvate oxidation, pyruvate => acetyl-CoA (module M00307, complete in this genome)
1. Pyruvate + Thiamin diphosphate => 2-(alpha-Hydroxyethyl)thiamine diphosphate. Pyruvate + Thiamin diphosphate <=> 2-(alpha-Hydroxyethyl)thiamine diphosphate + CO2 (R00014, EC 1.2.4.1). Catalysed by pyruvate dehydrogenase E1 component subunit alpha: pdhA (ISP08_08545); pyruvate dehydrogenase E1 component subunit beta: ISP08_08540.
2. 2-(alpha-Hydroxyethyl)thiamine diphosphate + Enzyme N6-(lipoyl)lysine <=> [Dihydrolipoyllysine-residue acetyltransferase] S-acetyldihydrolipoyllysine + Thiamin diphosphate (R03270, EC 1.2.4.1). Catalysed by pyruvate dehydrogenase E1 component subunit alpha: pdhA; pyruvate dehydrogenase E1 component subunit beta: ISP08_08540.
3. [Dihydrolipoyllysine-residue acetyltransferase] S-acetyldihydrolipoyllysine <=> Acetyl-CoA + Enzyme N6-(dihydrolipoyl)lysine. Acetyl-CoA + Enzyme N6-(dihydrolipoyl)lysine <=> CoA + [Dihydrolipoyllysine-residue acetyltransferase] S-acetyldihydrolipoyllysine (R02569, EC 2.3.1.12). Catalysed by pyruvate dehydrogenase E2 component (dihydrolipoyllysine-residue acetyltransferase): ISP08_08535.
- Alternative to steps 1-3: Pyruvate => Acetyl-CoA. Pyruvate + CoA + NAD+ <=> Acetyl-CoA + CO2 + NADH + H+ (R00209, EC 1.2.1.104). Catalysed by pyruvate dehydrogenase E1 component subunit alpha: pdhA; pyruvate dehydrogenase E1 component subunit beta: ISP08_08540; dihydrolipoyl dehydrogenase: lpdA; pyruvate dehydrogenase E2 component (dihydrolipoyllysine-residue acetyltransferase): ISP08_08535. Alternatively: 2 Reduced ferredoxin + Acetyl-CoA + CO2 + 2 H+ <=> 2 Oxidized ferredoxin + Pyruvate + CoA (R01196, EC 1.2.7.11). Catalysed by 2-oxoglutarate/2-oxoacid ferredoxin oxidoreductase subunit alpha: ISP08_07660; 2-oxoglutarate/2-oxoacid ferredoxin oxidoreductase subunit beta: ISP08_07655.
4. Enzyme N6-(dihydrolipoyl)lysine <=> Enzyme N6-(lipoyl)lysine. Reaction R07618 (lpdA), as in step 6 of module M00009.

## Further reactions
- Oxaloacetate => Phosphoenolpyruvate. ATP + Oxaloacetate <=> ADP + Phosphoenolpyruvate + CO2 (R00341, EC 4.1.1.49). Catalysed by phosphoenolpyruvate carboxykinase (ATP): pckA (ISP08_05355).
- Pyruvate => Oxaloacetate. ATP + Pyruvate + HCO3- <=> ADP + Orthophosphate + Oxaloacetate (R00344, EC 6.4.1.1). Catalysed by pyruvate carboxylase: ISP08_08440.

## Modules complete in this genome
- Citrate cycle, first carbon oxidation, oxaloacetate => 2-oxoglutarate (M00010)
- Citrate cycle, second carbon oxidation, 2-oxoglutarate => oxaloacetate (M00011)
- Gluconeogenesis, oxaloacetate => fructose-6P (M00003)
- Citrate cycle (TCA cycle, Krebs cycle) (M00009)
- Pyruvate oxidation, pyruvate => acetyl-CoA (M00307)
